Aromatic Compound degradation in Psychrobacter pacificensis DSM 23406
Subsystem of EMBL GEMs Psychrobacter pacificensis DSM 23406, a genome-scale metabolic model of Psychrobacter pacificensis DSM 23406. It holds 4 reactions and 1 gene.
The model file names no subsystems; reactions are grouped by the subsystem or pathway that their identifiers have in BiGG, VMH, KEGG or MetaCyc, so a group may be only a fragment of its pathway.

1. Benzoylsuccinyl-CoA thiolase (BSCT)
   CoA + 4 H+ + O-Succinylbenzoyl-CoA <-> Succinyl-CoA + Benzoyl-CoA  (cytosol)

2. Succinyl:benzoate CoA transferase (SUCBZT1)
   4 H+ + Succinyl-CoA + Benzoate <-> Succinate + Benzoyl-CoA  (cytosol)

3. Benzaldehyde dehydrogenase (BZDH), EC 1.2.1.29
   H2O + NAD+ + Benzaldehyde -> 2 H+ + NADH + Benzoate  (cytosol)
   Genes: WP_093069913.1

4. VNDH 2 (VNDH_2), EC 1.2.1.64
   H2O + NAD+ + 4-Hydroxybenzaldehyde -> 4-Hydroxybenzoate + 2 H+ + NADH  (cytosol)
   Genes: WP_093069913.1